Organism: Beta vulgaris subsp. vulgaris
Source: MapMan bin assignment (MapMan store resource 534)

Genes assigned to this bin (4):
bv2_047500_waqr, bv3_062220_etqx, bv3_062230_cnqt, bv3_062240_yeiw

MapMan bin: Cell wall organisation > cellulose > cellulose-hemicellulose network assembly > regulatory protein (KOBITO)
Identifier: 21.1.2.3
Parent bin: Cell wall organisation > cellulose > cellulose-hemicellulose network assembly
